Organism: Thermoanaerobacterium thermosaccharolyticum DSM 571. Proteins placed by automatic annotation (unreviewed entries).

Sub-pathway: IMP from hypoxanthine
Step 1 of 1: hypoxanthine phosphoribosyltransferase (EC 2.4.2.8). Genes: Tthe_0360 (D9TRA9)
  GMP + diphosphate = guanine + 5-phospho-alpha-D-ribose 1-diphosphate [RHEA:25424]
  IMP + diphosphate = hypoxanthine + 5-phospho-alpha-D-ribose 1-diphosphate [RHEA:17973]

Pathway: IMP biosynthesis via salvage pathway (purine metabolism) in Thermoanaerobacterium thermosaccharolyticum DSM 571.
